External stimuli response > pathogen > pattern-triggered immunity (PTI) network > bacterial elicitor response
Arabidopsis thaliana, MapMan bin assignment (PLAZA 5.0)

Identifier: 26.9.1.1
Parent bin: External stimuli response > pathogen > pattern-triggered immunity (PTI) network
Child terms with annotated genes: External stimuli response > pathogen > pattern-triggered immunity (PTI) network > bacterial elicitor response > FLS2-BAK1 flagellin receptor complex (11); External stimuli response > pathogen > pattern-triggered immunity (PTI) network > bacterial elicitor response > protein kinase (BSK1) (1); External stimuli response > pathogen > pattern-triggered immunity (PTI) network > bacterial elicitor response > protein kinase (PCRK) (4)

External stimuli response > pathogen > pattern-triggered immunity (PTI) network > bacterial elicitor response > FLS2-BAK1 flagellin receptor complex (11):
APK1A, BAK1, BIK1, FLS2, NAK, PBL1, PK1B, SERK1, SERK2, SERK4, SERK5

External stimuli response > pathogen > pattern-triggered immunity (PTI) network > bacterial elicitor response > protein kinase (BSK1) (1):
BSK1

External stimuli response > pathogen > pattern-triggered immunity (PTI) network > bacterial elicitor response > protein kinase (PCRK) (4):
- AT2G28940 (Protein kinase superfamily protein)
- AT2G39110 (Protein kinase superfamily protein)
- AT3G09830 (Protein kinase superfamily protein)
- AT5G03320 (Protein kinase superfamily protein)
